Pathway: Tryptophan metabolism - Thermaerobacillus caldiproteolyticus
KEGG pathway acai00380
Organism: Thermaerobacillus caldiproteolyticus (Prokaryotes > Bacteria > Bacilli > Thermaerobacillus)
The steps and any description are KEGG's general ones. This genome's genes are matched to them by orthology.
Class: Metabolism > Amino acid metabolism

Reactions:
- L-Formylkynurenine => L-Kynurenine. L-Formylkynurenine + H2O <=> Formate + L-Kynurenine (R01959, EC 3.5.1.9). Catalysed by arylformamidase: ISX45_09740.
- 3-Hydroxyanthranilate => Cinnavalininate. 2 3-Hydroxyanthranilate + 4 Oxygen <=> Cinnavalininate + 2 Superoxide + 2 Hydrogen peroxide + 2 H+ (R02670, EC 1.11.1.6). Catalysed by catalase: ISX45_13520.
- Indole-3-acetaldehyde => Indole-3-acetate. Indole-3-acetaldehyde + NAD+ + H2O <=> Indole-3-acetate + NADH + H+ (R02678, EC 1.2.1.3). Catalysed by aldehyde dehydrogenase (NAD+): ISX45_07470, ISX45_08275.
- 3-Indoleacetonitrile => Indole-3-acetate. 3-Indoleacetonitrile + 2 H2O <=> Indole-3-acetate + Ammonia (R03093, EC 3.5.5.1). Catalysed by nitrilase: ISX45_05905.
- Formylanthranilate => Anthranilate. Formylanthranilate + H2O <=> Formate + Anthranilate (R00988, EC 3.5.1.9). Catalysed by arylformamidase: ISX45_09740.
- 3-Hydroxykynurenamine => 4,8-Dihydroxyquinoline. 3-Hydroxykynurenamine + Oxygen <=> 4,8-Dihydroxyquinoline + Ammonia + Hydrogen peroxide (R04907, EC 1.4.3.4). Catalysed by monoamine oxidase: ISX45_13950.
- 2-Oxoadipate => Glutaryl-CoA. 2-Oxoadipate + CoA + NAD+ <=> Glutaryl-CoA + CO2 + NADH + H+ (R01933, EC 1.2.1.-). Catalysed by dihydrolipoyl dehydrogenase: lpdA (ISX45_02565), lpdA (ISX45_08195), lpdA (ISX45_09895); 2-oxoglutarate dehydrogenase E2 component (dihydrolipoamide succinyltransferase): odhB (ISX45_06470).
- Crotonoyl-CoA => (S)-3-Hydroxybutanoyl-CoA. (S)-3-Hydroxybutanoyl-CoA <=> Crotonoyl-CoA + H2O (R03026, EC 4.2.1.17). Catalysed by enoyl-CoA hydratase: ISX45_08285.
- Acetoacetyl-CoA => Acetyl-CoA. 2 Acetyl-CoA <=> CoA + Acetoacetyl-CoA (R00238, EC 2.3.1.9). Catalysed by acetyl-CoA C-acetyltransferase: ISX45_06530, ISX45_15095.
- 5-Hydroxy-N-formylkynurenine => 5-Hydroxykynurenine. 5-Hydroxy-N-formylkynurenine + H2O <=> 5-Hydroxykynurenine + Formate (R04911, EC 3.5.1.9). Catalysed by arylformamidase: ISX45_09740.
- 5-Hydroxykynurenamine => 4,6-Dihydroxyquinoline. 5-Hydroxykynurenamine + H2O + Oxygen <=> 4,6-Dihydroxyquinoline + Ammonia + Hydrogen peroxide + H2O (R04908, EC 1.4.3.4). Catalysed by monoamine oxidase: ISX45_13950.
- Serotonin => 5-Hydroxyindoleacetaldehyde. Serotonin + H2O + Oxygen <=> 5-Hydroxyindoleacetaldehyde + Ammonia + Hydrogen peroxide (R02908, EC 1.4.3.4). Catalysed by monoamine oxidase: ISX45_13950.
- 5-Hydroxyindoleacetaldehyde => 5-Hydroxyindoleacetate. 5-Hydroxyindoleacetaldehyde + NAD+ + H2O <=> 5-Hydroxyindoleacetate + H+ + NADH (R04903, EC 1.2.1.3). Catalysed by aldehyde dehydrogenase (NAD+): ISX45_07470, ISX45_08275.
- Tryptamine => Indole-3-acetaldehyde. Tryptamine + H2O + Oxygen <=> Indole-3-acetaldehyde + Ammonia + Hydrogen peroxide (R02173, EC 1.4.3.4). Catalysed by monoamine oxidase: ISX45_13950.
